Organism: Gelidibacter algens. Proteins placed by automatic annotation (unreviewed entries).

Sub-pathway: D-glyceraldehyde 3-phosphate and glycerone phosphate from D-glucose
Step 2 of 4: glucose-6-phosphate isomerase (EC 5.3.1.9). Genes: pgi (LX77_02167, A0A1A7R2S7)
  alpha-D-glucose 6-phosphate = beta-D-fructose 6-phosphate [RHEA:11816]
Step 3 of 4: 6-phosphofructokinase (EC 2.7.1.11). Genes: pfkA (LX77_00873, A0A327SD24)
  beta-D-fructose 6-phosphate + ATP = beta-D-fructose 1,6-bisphosphate + ADP + H(+) [RHEA:16109]
Step 4 of 4: fructose-bisphosphate aldolase (EC 4.1.2.13). Genes: LX77_02590 (A0A1A7QZV6)
  beta-D-fructose 1,6-bisphosphate = D-glyceraldehyde 3-phosphate + dihydroxyacetone phosphate [RHEA:14729]

Sub-pathway: D-glyceraldehyde 3-phosphate from glycerone phosphate
Step 1 of 1: triose-phosphate isomerase (EC 5.3.1.1). Genes: tpiA (LX77_02995, A0A1A7QPQ6)
  D-glyceraldehyde 3-phosphate = dihydroxyacetone phosphate [RHEA:18585]

Sub-pathway: pyruvate from D-glyceraldehyde 3-phosphate
Step 2 of 5: phosphoglycerate kinase (EC 2.7.2.3). Genes: pgk (LX77_01901, A0A1A7QXM8)
  (2R)-3-phosphoglycerate + ATP = (2R)-3-phospho-glyceroyl phosphate + ADP [RHEA:14801]
Step 3 of 5: phosphoglycerate mutase (2,3-diphosphoglycerate-dependent) (EC 5.4.2.11); phosphoglycerate mutase (2,3-diphosphoglycerate-independent) (EC 5.4.2.12). Genes: gpmI (LX77_02619, A0A327S963)
  (2R)-2-phosphoglycerate = (2R)-3-phosphoglycerate [RHEA:15901]
Step 4 of 5: phosphopyruvate hydratase (EC 4.2.1.11). Genes: eno (LX77_03060, A0A1A7QZE1)
  (2R)-2-phosphoglycerate = phosphoenolpyruvate + H2O [RHEA:10164]
Step 5 of 5: pyruvate kinase (EC 2.7.1.40). Genes: LX77_01195 (A0A1A7R1B8)
  pyruvate + ATP = phosphoenolpyruvate + ADP + H(+) [RHEA:18157]

Pathway: glycolysis (carbohydrate degradation) in Gelidibacter algens.
